Pathway: One carbon pool by folate - Methylomarinovum tepidoasis
KEGG pathway meiy00670
Organism: Methylomarinovum tepidoasis (Prokaryotes > Bacteria > other Gammaproteobacteria > Methylomarinovum)
Projected from a reference pathway through KEGG orthologs, so not all of it need apply to this organism.
Only part of this genome's gene assignments is listed here.
Class: Metabolism > Metabolism of cofactors and vitamins

## C1-unit interconversion, prokaryotes (module M00140, complete in this genome)
1. Tetrahydrofolate <=> 5,10-Methylenetetrahydrofolate. 5,10-Methylenetetrahydrofolate + Glycine + H2O <=> Tetrahydrofolate + L-Serine (R00945, EC 2.1.2.1). Catalysed by glycine hydroxymethyltransferase: MIN45_P1981.
2. 5,10-Methylenetetrahydrofolate <=> 5,10-Methenyltetrahydrofolate. 5,10-Methylenetetrahydrofolate + NADP+ <=> 5,10-Methenyltetrahydrofolate + NADPH (R01220, EC 1.5.1.5). Catalysed by methylenetetrahydrofolate/methylenetetrahydromethanopterin dehydrogenase (NADP+): MIN45_P1256.
3. 5,10-Methenyltetrahydrofolate <=> 10-Formyltetrahydrofolate. 5,10-Methenyltetrahydrofolate + H2O <=> 10-Formyltetrahydrofolate + H+ (R01655, EC 3.5.4.9). Catalysed by methenyltetrahydrofolate cyclohydrolase: MIN45_P1255.
4. 10-Formyltetrahydrofolate <=> Tetrahydrofolate. Tetrahydrofolate + Formate + ATP <=> ADP + Orthophosphate + 10-Formyltetrahydrofolate (R00943, EC 6.3.4.3). Catalysed by formate--tetrahydrofolate ligase: MIN45_P0550.

## Methionine degradation (module M00035, partly present)
1. L-Methionine => S-Adenosyl-L-methionine. Orthophosphate + Diphosphate + S-Adenosyl-L-methionine <=> ATP + L-Methionine + H2O (R00177, EC 2.5.1.6). Catalysed by S-adenosylmethionine synthetase: MIN45_P1228.
2. S-Adenosyl-L-methionine => S-Adenosyl-L-homocysteine. Reaction R04858.
3. S-Adenosyl-L-homocysteine => L-Homocysteine. S-Adenosyl-L-homocysteine + H2O <=> Adenosine + L-Homocysteine (R00192, EC 3.13.2.1). Catalysed by adenosylhomocysteinase: MIN45_P0770, MIN45_P1229.
4. L-Serine + L-Homocysteine => L-Cystathionine. Reaction R01290.

## Further reactions
- 5-Methyltetrahydrofolate <=> Tetrahydrofolate. 5-Methyltetrahydrofolate + L-Homocysteine <=> Tetrahydrofolate + L-Methionine (R00946, EC 2.1.1.13). Catalysed by 5-methyltetrahydrofolate--homocysteine methyltransferase: MIN45_P0373.
- 5,10-Methylenetetrahydrofolate <=> Dihydrofolate. dUMP + 5,10-Methylenetetrahydrofolate <=> Dihydrofolate + dTMP (R02101, EC 2.1.1.45). Catalysed by thymidylate synthase: MIN45_P0678.
- Dihydrofolate <=> Tetrahydrofolate. Tetrahydrofolate + NAD+ <=> Dihydrofolate + NADH + H+ (R00936, EC 1.5.1.3). Catalysed by dihydrofolate reductase: MIN45_P0679.
- Dihydrofolate <=> Tetrahydrofolate. Tetrahydrofolate + NADP+ <=> Dihydrofolate + NADPH + H+ (R00939, EC 1.5.1.3). Catalysed by dihydrofolate reductase: MIN45_P0679.
- 5,10-Methylenetetrahydrofolate => 5-Methyltetrahydrofolate. 5-Methyltetrahydrofolate + NAD+ <=> 5,10-Methylenetetrahydrofolate + NADH + H+ (R07168, EC 1.5.1.54). Catalysed by methylenetetrahydrofolate reductase (NADH): MIN45_P1230.
- 10-Formyltetrahydrofolate <=> Tetrahydrofolate. 10-Formyltetrahydrofolate + 1-(5'-Phosphoribosyl)-5-amino-4-imidazolecarboxamide <=> Tetrahydrofolate + 1-(5'-Phosphoribosyl)-5-formamido-4-imidazolecarboxamide (R04560, EC 2.1.2.3). Catalysed by phosphoribosylaminoimidazolecarboxamide formyltransferase / IMP cyclohydrolase: MIN45_P0095.
- Folate => Tetrahydrofolate. Tetrahydrofolate + 2 NAD+ <=> Folate + 2 NADH + 2 H+ (R00937, EC 1.5.1.3). Catalysed by dihydrofolate reductase: MIN45_P0679.
- Folate => Tetrahydrofolate. Tetrahydrofolate + 2 NADP+ <=> Folate + 2 NADPH + 2 H+ (R00940, EC 1.5.1.3). Catalysed by dihydrofolate reductase: MIN45_P0679.
- Folate <=> Dihydrofolate. Dihydrofolate + NAD+ <=> Folate + NADH + H+ (R02235, EC 1.5.1.3). Catalysed by dihydrofolate reductase: MIN45_P0679.
- Folate <=> Dihydrofolate. Dihydrofolate + NADP+ <=> Folate + NADPH + H+ (R02236, EC 1.5.1.3). Catalysed by dihydrofolate reductase: MIN45_P0679.

## Other genes on the map
- MIN45_P1454: dihydrolipoamide dehydrogenase [K00382; EC 1.8.1.4]

## Modules complete in this genome
- C1-unit interconversion, prokaryotes (M00140)
